L-leucine biosynthesis in Phaeobacter porticola

Class: Amino-acid biosynthesis. Proteins placed by automatic annotation (unreviewed entries).

Sub-pathway: L-leucine from 3-methyl-2-oxobutanoate
Step 1 of 4: 2-isopropylmalate synthase (EC 2.3.3.13). Genes: leuA_1 (PhaeoP97_02591, A0A1L3I791)
  3-methyl-2-oxobutanoate + acetyl-CoA + H2O = (2S)-2-isopropylmalate + CoA + H(+) [RHEA:21524]
Step 2 of 4: 3-isopropylmalate dehydratase (EC 4.2.1.33). Genes: leuD (PhaeoP97_00526, A0A1L3I1H8), leuC (PhaeoP97_00527, A0A1L3I1I8)
  (2R,3S)-3-isopropylmalate = (2S)-2-isopropylmalate [RHEA:32287]
Step 3 of 4: 3-isopropylmalate dehydrogenase (EC 1.1.1.85). Genes: leuB (PhaeoP97_00523, A0A1L3I1T7)
  (2R,3S)-3-isopropylmalate + NAD(+) = 4-methyl-2-oxopentanoate + CO2 + NADH [RHEA:32271]
Step 4 of 4: branched-chain-amino-acid transaminase (EC 2.6.1.42). Genes: ilvE (PhaeoP97_03312, A0A1L3I973)
  L-valine + 2-oxoglutarate = 3-methyl-2-oxobutanoate + L-glutamate [RHEA:24813]
  L-leucine + 2-oxoglutarate = 4-methyl-2-oxopentanoate + L-glutamate [RHEA:18321]
  L-isoleucine + 2-oxoglutarate = (S)-3-methyl-2-oxopentanoate + L-glutamate [RHEA:24801]
